# Motor proteins - Diuraphis noxia (Russian wheat aphid)
KEGG pathway dnx04814
Organism: Diuraphis noxia (Russian wheat aphid) (Eukaryotes > Animals > Insects > other Insecta)
Projected from a reference pathway through KEGG orthologs, so not all of it need apply to this organism.
Class: Cellular Processes > Cell motility

[Genes]
Dhc64C (107165123): dynein heavy chain, cytoplasmic isoform X1 [K10413]
sw (107166617): cytoplasmic dynein 1 intermediate chain [K10415]
107163979: cytoplasmic dynein 1 light intermediate chain 2-like [K10416]
107166209: cytoplasmic dynein 1 light intermediate chain 2-like [K10416]
107163277: cytoplasmic dynein 2 light intermediate chain 1 [K10417]
107173988: dynein light chain 1, cytoplasmic [K10418]
107169309: dynein light chain roadblock-type 2-like [K10419]
107173512: dynein light chain roadblock-type 1-like [K10419]
107162359: dynein light chain Tctex-type 1-like [K10420]
Dlc90F (107172643): dynein light chain Tctex-type 1-like [K10420]
Dhc16F (107161420): dynein heavy chain 6, axonemal [K10408]
Dhc1 (107164029): dynein heavy chain 5, axonemal [K10408]
107164127: dynein heavy chain 7, axonemal-like [K10408]
107165726: dynein beta chain, ciliary-like [K10408]
107166608: dynein heavy chain 7, axonemal-like [K10408]
Dhc93AB (107166754): dynein beta chain, ciliary [K10408]
107168081: dynein heavy chain 7, axonemal-like [K10408]
Dhc98D (107168466): dynein heavy chain 10, axonemal [K10408]
107168793: dynein heavy chain 3, axonemal-like [K10408]
kl-2 (107169278): dynein heavy chain 2, axonemal [K10408]
Dnah3 (107170854): dynein heavy chain 3, axonemal-like [K10408]
107171152: dynein heavy chain 7, axonemal-like [K10408]
107167829: dynein intermediate chain 1, axonemal-like [K10409]
107167894: dynein intermediate chain 2, ciliary-like [K10409]
Dnai2 (107163397): dynein intermediate chain 3, ciliary [K11143]
107172090: dynein intermediate chain 2, axonemal-like [K11143]
107170993: WD repeat-containing protein 78-like [K24723]
Dnali1 (107165688): axonemal dynein light intermediate polypeptide 1 [K10410]
107166998: 33 kDa inner dynein arm light chain, axonemal-like [K10410]
107166999: 33 kDa inner dynein arm light chain, axonemal-like [K10410]
107168327: 33 kDa inner dynein arm light chain, axonemal-like [K10410]
107169612: 33 kDa inner dynein arm light chain, axonemal-like [K10410]
107164830: dynein light chain 1, axonemal-like isoform X1 [K10411]
107166732: dynein light chain 1, axonemal-like [K10411]
107170212: dynein light chain 4, axonemal [K10412]
DCTN1-p150 (107170301): dynactin subunit 1 isoform X1 [K04648]
107161502: probable dynactin subunit 2 [K10424]
107166154: probable dynactin subunit 2 [K10424]
107169129: uncharacterized protein LOC107169129 [K10425]
DCTN4-p62 (107168284): dynactin subunit 4 [K10426]
DCTN5-p25 (107166576): dynactin subunit 5 [K10427]
DCTN6-p27 (107167666): dynactin subunit 6 [K10428]
Arp1 (107171409): beta-centractin [K16575]
Arp10 (107170338): LOW QUALITY PROTEIN: actin-related protein 10 [K16576]
107168394: F-actin-capping protein subunit alpha-like [K10364]
cpa (107168936): F-actin-capping protein subunit alpha-like [K10364]
cpb (107166467): F-actin-capping protein subunit beta [K10365]
107161380: bicaudal D-related protein homolog [K16756]
hook (107173191): protein Hook homolog 3-like [K16536]
107167561: tubulin alpha-3 chain-like [K07374]
107169252: tubulin alpha-1C chain [K07374]
107170521: tubulin alpha-2 chain-like [K07374]
107170593: tubulin alpha chain, testis-specific-like [K07374]
107173303: tubulin alpha-1 chain [K07374]
107173669: tubulin alpha-4 chain-like [K07374]
107161787: tubulin beta chain-like isoform X1 [K07375]
107165194: tubulin beta-4 chain-like [K07375]
107166193: tubulin beta chain-like [K07375]
107167523: tubulin beta chain-like [K07375]
107167722: tubulin beta chain-like [K07375]
107169452: tubulin beta chain-like isoform X1 [K07375]
107170254: tubulin beta-1 chain [K07375]
107173655: tubulin beta-1 chain-like [K07375]
107169410: tubulin gamma-1 chain-like [K10389]
Khc (107162189): kinesin heavy chain [K10396; EC 5.6.1.3]
Klc (107168199): kinesin light chain isoform X1 [K10407]
107165752: kinesin-like protein KIF3A [K10394]
Klp68D (107163390): kinesin-II 95 kDa subunit-like [K20196]
Kap3 (107168968): kinesin-associated protein 3 [K25388]
Kif3C (107162521): osmotic avoidance abnormal protein 3-like [K20198]
unc-104 (107164403): kinesin-like protein unc-104 isoform X1 [K10392]
107166252: uncharacterized protein LOC107166252 [K17914]
Klp3A (107161416): chromosome-associated kinesin KIF4 [K10395]
Klp31E (107173582): kinesin-like protein KIF21A isoform X1 [K24185]
107162460: kinesin-like protein KIF11 [K10398]
107174116: kinesin-like protein KIF20A isoform X1 [K10402]
107162224: kinesin-like protein KIF23 [K17387]
107163341: kinesin-related protein 4-like [K11498]
Klp67A (107162938): kinesin-like protein KIF18A isoform X1 [K10401]
107167820: kinesin-like protein KIF19 isoform X1 [K26157]
107172655: kinesin-like protein 6 [K10397]
107164121: kinesin-like protein CG14535 isoform X1 [K10404]
Klp10A (107163178): kinesin-like protein KIF2A [K10393]
Myo31DF (107161708): myosin-IA [K10356]
107170378: unconventional myosin-Ia [K10356]
Myo61F (107171502): myosin-IB [K10356]
ninaC (107169005): neither inactivation nor afterpotential protein C-like [K08834; EC 2.7.11.1]
107173701: myosin-IIIb-like isoform X1 [K08834; EC 2.7.11.1]
didum (107169347): unconventional myosin-Va isoform X1 [K10357]
jar (107163313): myosin heavy chain 95F isoform X1 [K10358]
ck (107168405): myosin-VIIa isoform X1 [K10359]
107168514: unconventional myosin-IXa-like isoform X1 [K10360]
Mhcl (107168873): unconventional myosin-XVIIIa-like isoform X1 [K10362]
Mhc (107169832): myosin heavy chain, muscle isoform X1 [K17751]
zip (107164168): myosin heavy chain, non-muscle isoform X1 [K10352]
107163187: myosin-2 essential light chain-like isoform X1 [K12751]
107168255: myosin-2 essential light chain-like [K12751]
sqh (107164171): myosin regulatory light chain sqh [K12757]
107162586: actin, muscle [K05692]
107163415: actin-87E-like [K05692]
107165689: actin-42A-like [K05692]
107168325: actin-5C [K05692]
up (107163045): troponin T, skeletal muscle isoform X1 [K12046]
Tm1 (107168264): tropomyosin isoform X1 [K10373]
Tm2 (107168500): tropomyosin-1 isoform X1 [K10373]
